Lipoprotein biosynthesis (N-acyl transfer) in Methylobacterium radiodurans

Class: Protein modification. Proteins placed by automatic annotation (unreviewed entries).

Member: apolipoprotein N-acyltransferase (EC 2.3.1.269). Genes: lnt (DK427_13815, A0A2U8VTE6)
  N-terminal S-1,2-diacyl-sn-glyceryl-L-cysteinyl-[lipoprotein] + a glycerophospholipid = N-acyl-S-1,2-diacyl-sn-glyceryl-L-cysteinyl-[lipoprotein] + a 2-acyl-sn-glycero-3-phospholipid + H(+) [RHEA:48228]
